Organism: Streptomyces natalensis ATCC 27448. Proteins placed by automatic annotation (unreviewed entries).

Sub-pathway: glycolate from 2-phosphoglycolate
Step 1 of 1: phosphoglycolate phosphatase (EC 3.1.3.18). Genes: SNA_04720 (A0A0D7CT93)
  2-phosphoglycolate + H2O = glycolate + phosphate [RHEA:14369]

Pathway: glycolate biosynthesis (organic acid metabolism) in Streptomyces natalensis ATCC 27448.
